EMBL GEMs Neisseria zoodegmatis DSM 21643, a genome-scale metabolic model of Neisseria zoodegmatis DSM 21643: subsystems with one or two reactions
The model file names no subsystems; reactions are grouped by the subsystem or pathway that their identifiers have in BiGG, VMH, KEGG or MetaCyc, so a group may be only a fragment of its pathway.

Aminosugars metabolism
- N-Acetyl-D-glucosamine 6-phosphate ⇌ N-Acetyl-D-glucosamine 1-phosphate in the cytosol. Phosphoacetylglucosamine mutase (EC 5.4.2.3), no gene assigned.

Alternate Carbon, Butanediol Metabolism
- CoA + NAD+ + R Acetoin → Acetaldehyde + Acetyl-CoA + H+ + NADH in the cytosol. Acetoin dehydrogenase, encoded by WP_085362632.1 and WP_085363362.1 and WP_085363363.1 and WP_085363364.1.

Nucleotides and nucleic acids
- ATP + Deoxycytidine → ADP + DCMP + H+ in the cytosol. Deoxycytidine kinase (EC 2.7.1.145, 2.7.1.213, 2.7.1.74), no gene assigned.
- ATP + Deoxyinosine → ADP + DIMP in the cytosol. Deoxyinosine kinase, encoded by WP_085363795.1.

Thiamine metabolism
- 5-amino-1-(5-phospho-D-ribosyl)imidazole + 2 H+ → 4-Amino-5-hydroxymethyl-2-methylpyrimidine + Glycolaldehyde + Phosphate in the cytosol. 4 amino 5 hydroxymethyl 2 methylpyrimidine synthetase, no gene assigned.

Purine metabolism (De novo)
- 5-amino-1-(5-phospho-D-ribosyl)imidazole + ATP + CO2 + H2O → 5-amino-1-(5-phospho-D-ribosyl)imidazole-4-carboxylate + ADP + 2 H+ + Phosphate in the cytosol. Phosphoribosylaminoimidazole carboxylase  ATP dependent, encoded by WP_085362603.1 and WP_085362953.1.

TCA cycle
- NAD+ + Dihydrolipoamide → H+ + NADH + Lipoamide in the cytosol. Pyruvate dehydrogenase (dihydrolipoamide dehydrogenase) reversible (EC 1.8.1.4), encoded by WP_085363230.1.
- 2-Oxoglutarate + H+ + Lipoamide ⇌ CO2 + S Succinyldihydrolipoamide in the cytosol. Oxoglutarate dehydrogenase (lipoamide) (EC 1.2.4.2), encoded by WP_085363227.1.

Glycerolipid metabolism
- D-Glyceraldehyde + H+ + NADPH → Glycerol + NADP+ in the cytosol. Alcohol dehydrogenase  glycerol  NADP (EC 1.1.1.72), encoded by WP_085363866.1.

Redox Metabolism
- Formaldehyde + H2O + NAD+ → Formate + 2 H+ + NADH in the cytosol. Aldehyde dehydrogenase  formaldehyde  NAD (EC 1.2.1.46), encoded by WP_085362487.1.

Glycine, serine and threonine metabolism
- Betaine aldehyde + H2O + NAD+ → Glycine betaine + 2 H+ + NADH in the cytosol. Betaine-aldehyde dehydrogenase (EC 1.2.1.8), encoded by WP_085363724.1.
- L-Serine → H+ + Pyruvate + Ammonia in the cytosol. SER AL (EC 4.3.1.19), encoded by WP_085362518.1.

Alternate Carbon and Nitrogen source, Amines and Polyamines Metabolism
- Betaine aldehyde + H2O + NADP+ → Glycine betaine + 2 H+ + NADPH in the cytosol. Betaine-aldehyde dehydrogenase (EC 1.2.1.8), encoded by WP_085363724.1.

Other Amino Acid Metabolism
- Choline + NAD+ → Betaine aldehyde + H+ + NADH in the cytosol. Choline dehydrogenase (EC 1.1.1.1), encoded by WP_085363002.1 or WP_085363727.1.
- D-Alanine + H2O + O2 → Hydrogen peroxide + Ammonium + Pyruvate in the cytosol. D amino acid oxidase (EC 1.4.3.3), encoded by WP_085364186.1.

Membrane bioenergetics
- 2 H+ [cytosol] + 0.5 O2 [cytosol] + Menaquinol 7 [cytosol] → H2O [cytosol] + 2 H+ [extracellular space] + Menaquinone 7 [cytosol]. Menaquinol oxidase  71 protons, no gene assigned.
- FMN + H+ + NADPH → NADP+ + Flavin mononucleotide reduced in the cytosol. FMN reductase  NADPH dependent, encoded by WP_085363339.1.

Folate biosynthesis
- Dihydroneopterin → Glycolaldehyde + 2 Amino 4 hydroxy 6 hydroxymethyl 7 8 dihydropteridine in the cytosol. Dihydroneopterin aldolase, encoded by WP_085363796.1.
- 4-Aminobenzoate + 2 Amino 4 hydroxy 6 hydroxymethyl 7 8 dihydropteridine → Dihydropteroate + H2O in the cytosol. Dihydropteroate synthase, encoded by WP_085362512.1.

Riboflavin metabolism
- GTP + 3 H2O → Formate + 2 H+ + Diphosphate + 2 5 Diamino 6 hydroxy 4 5 phosphoribosylamino pyrimidine in the cytosol. GTP cyclohydrolase II, encoded by WP_085362638.1 or WP_085364041.1.
- H+ + H2O + 2 5 Diamino 6 hydroxy 4 5 phosphoribosylamino pyrimidine → 5-Amino-6-(5'-phosphoribosylamino)uracil + Ammonium in the cytosol. Diaminohydroxyphosphoribosylaminopyrimidine deaminase, encoded by WP_085364159.1.

Lysine metabolism
- 2-Oxoglutarate + D-Lysine ⇌ D-Glutamate + 6-Amino-2-oxohexanoate in the cytosol. D Lysine2 oxoglutarate aminotransferase, encoded by WP_085363103.1.
- Pyruvate + D-Lysine ⇌ D-Alanine + 6-Amino-2-oxohexanoate in the cytosol. D Lysinepyruvate aminotransferase, encoded by WP_085363103.1.

Fructose and mannose metabolism
- D-Fructose 1-phosphate ⇌ Dihydroxyacetone phosphate + D-Glyceraldehyde in the cytosol. D Fructose 1 phosphate D glyceraldehyde 3 phosphate lyase (EC 4.1.2.13), no gene assigned.
- GTP + H+ + D-Mannose 1-phosphate → GDP-D-mannose + Diphosphate in the cytosol. Mannose 1 phosphate guanylyltransferase (EC 2.7.7.13), encoded by WP_085363950.1.

Phosphate and sulfur
- Methanesulfonate + O2 + Flavin mononucleotide reduced → Formaldehyde + FMN + H+ + H2O + Sulfite in the cytosol. FmnRD dependent monooxygenase  methanesulfonate, no gene assigned.

Central Metabolism
- FAD + Glycerol 3-phosphate → Dihydroxyacetone phosphate + FADH2 in the cytosol. Glycerol-3-phosphate dehydrogenase (FAD) (EC 1.1.99.5), encoded by WP_085364162.1.
- Myo-Inositol + NAD+ → H+ + NADH + 2-Inosose in the cytosol. Inositol 2-dehydrogenase (EC 1.1.1.18), encoded by WP_085364161.1.

Galactose metabolism
- H2O + Tryptophanyl-beta-D-glucuronide → D-Glucuronate + H+ + L-Tryptophan in the cytosol. Beta-glucuronidase (tryptophanyl), no gene assigned.
- L-Tryptophan + UDP-D-glucuronate ⇌ UDP + Tryptophanyl-beta-D-glucuronide in the cytosol. Glucuronosyltransferase (tryptophanyl), no gene assigned.

Nitrogen metabolism
- CO2 + 5,10-Methylenetetrahydrofolate + NADH + Ammonium → Glycine + NAD+ + 5,6,7,8-Tetrahydrofolate in the cytosol. GLYCL 2 (EC 2.1.2.10), encoded by WP_085364018.1.
- Menaquinol 8 [cytosol] + 2 Nitric oxide [periplasm] → Menaquinone 8 [cytosol] + H2O [periplasm] + Nitrous oxide [periplasm]. Nitric Oxide reductase (cytochrome b) periplasmic, encoded by WP_085362830.1.

Glyoxylate and dicarboxylate metabolism
- Glycolate + O2 → Glyoxylate + Hydrogen peroxide in the cytosol. Glycolate oxidase (EC 1.1.3.15), encoded by WP_085362501.1.
- Glycine + H2O + O2 → Glyoxylate + Hydrogen peroxide + Ammonium in the cytosol. Glycine oxidase (EC 1.4.3.19, 1.4.3.3), encoded by WP_085364186.1.

Glutathione metabolism
- 2 Reduced glutathione + Hydrogen peroxide → Oxidized glutathione + 2 H2O in the cytosol. Glutathione peridoxase (EC 1.11.1.9), encoded by WP_085363867.1.
- Reduced glutathione + H2O → Cys-Gly + L-Glutamate in the cytosol. Glutathione hydralase (periplasmic) (EC 3.4.19, 3.4.19.13), no gene assigned.

Tyrosine metabolism
- 2-Hydroxyhepta-2-4-dienedioate ⇌ 2-Oxohept-3-ene-1,7-dioate in the cytosol. 2-hydroxyhepta-2,4-diene-1,7-dioate isomerase, encoded by WP_085363288.1.

ATP-driven transport
- ATP [cytosol] + H2O [cytosol] + L-Lysine [extracellular space] → ADP [cytosol] + H+ [cytosol] + L-Lysine [cytosol] + Phosphate [cytosol]. L-lysine transport via ABC system (EC 3.6.3.21), encoded by WP_085363536.1.

Nucleotide Metabolism
- H+ + H2O + 5-Methylcytosine ⇌ Ammonium + Thymine in the cytosol. 5-Methylcytosine aminohydrolase (EC 3.5.4.1), encoded by WP_085362584.1.

Vitamins and Cofactor Biosynthesis
- 2-C-methyl-D-erythritol 2,4-cyclodiphosphate + H+ + Ferredoxin (reduced form 4:2) → 1-hydroxy-2-methyl-2-(E)-butenyl 4-diphosphate + H2O + Ferredoxin (oxidized form 4:2) in the cytosol. 2C-methyl-D-erythritol 2,4 cyclodiphosphate dehydratase, encoded by WP_085363774.1.
- D-4'-Phosphopantothenate + CTP + L-Cysteine → N-((R)-4-Phosphopantothenoyl)-L-cysteine + CDP + H+ + Phosphate in the cytosol. Phosphopantothenate-cysteine ligase (EC 6.3.2.5), encoded by WP_085363006.1.

NAD Metabolism
- ATP + Deamino-NAD+ + L-Glutamine + H2O → AMP + L-Glutamate + H+ + NAD+ + Diphosphate in the cytosol. Nicotinate-mononucleotide adenylyltransferase (EC 6.3.5.1), encoded by WP_085362928.1.

Other
- H+ + Ammonia ⇌ Ammonium in the cytosol. Ammomnium proton dissociation, spontaneous (no gene).

Biomass and maintenance functions
- ATP + H2O → ADP + H+ + Phosphate in the cytosol. Nucleoside-triphosphatase (ATP) (EC 3.6.4.9), encoded by WP_085355639.1 or WP_085363214.1 or WP_085363673.1 or WP_085364332.1.
- ATP + H2O → ADP + H+ + Phosphate in the cytosol. ATP maintenance requirement (EC 3.6.1.15, 3.6.1.3, 3.6.1.5), spontaneous (no gene).

Amino Acid Metabolism
- N2-Acetyl-L-ornithine + L-Glutamate ⇌ N-Acetyl-L-glutamate + Ornithine in the cytosol. Ornithine transacetylase (EC 2.3.1.35), encoded by WP_085364375.1.

Aromatic Acid Breakdown
- Phenylacetic acid [extracellular space] ⇌ Phenylacetic acid [periplasm]. Phenylacetic acid transport via outer membrane porin, no gene assigned.

Gluconeogenesis
- H+ + Pyruvate + Lipoamide → CO2 + S-Acetyldihydrolipoamide in the cytosol. Pyruvate dehydrogenase (lipoamide) (EC 1.2.4.1), encoded by WP_085364006.1.
- CoA + S-Acetyldihydrolipoamide ⇌ Acetyl-CoA + Dihydrolipoamide in the cytosol. Pyruvate dehydrogenase (dihydrolipoamide) reversible (EC 2.3.1.12), encoded by WP_085364005.1.

Respiration
- ATP + Diphosphate → ADP + Inorganic triphosphate in the cytosol. Polyphosphate kinase, encoded by WP_085363342.1 or WP_085363864.1.
- ATP + Phosphate → ADP + Diphosphate in the cytosol. Polyphosphate kinase, encoded by WP_085363342.1.

Vitamin B6 metabolism
- O2 + Pyridoxine → Hydrogen peroxide + Pyridoxal in the cytosol. Pyridoxine oxidase (EC 1.4.3.5), encoded by WP_085362581.1 or WP_085362624.1.

Pyridoxine Metabolism
- 2 Hydrogen peroxide + Pyridoxamine → 2 H2O + Ammonium + 0.5 O2 + Pyridoxal in the cytosol. Pyridoxal oxidase (EC 1.4.3.5), encoded by WP_085362624.1.

Nucleotides
- ATP + H+ + Sulfate → Adenosine 5'-phosphosulfate + Diphosphate in the cytosol. Sulfate adenylyltransferase (EC 2.7.7.4), encoded by WP_085362838.1 and WP_085363219.1.

Alanine, aspartate and glutamate metabolism
- Pyruvate + L-Serine ⇌ L-Alanine + Hydroxypyruvate in the cytosol. Serine-pyruvate aminotransferase (EC 2.6.1.51), no gene assigned.

Oxidoreduction of electron transfer metabolites
- H+ + NADPH + Succinyl-CoA ⇌ CoA + NADP+ + Succinic semialdehyde in the cytosol. Succinyl-coA reductase (NADPH) (EC 1.2.1.76), encoded by WP_085362780.1.

Lipopolysaccharide biosynthesis
- DTDP-L-rhamnose + NADP+ ⇌ DTDP-4-dehydro-6-deoxy-L-mannose + H+ + NADPH in the cytosol. DTDP-4-dehydrorhamnose reductase (EC 1.1.1.133), encoded by WP_085363332.1.

Cofactor and Prosthetic Group Metabolism
- Hydrogen peroxide + Reduced thioredoxin → 2 H2O + Oxidized thioredoxin in the cytosol. Hydrogen peroxide reductase (thioredoxin) (EC 1.11.1.16), encoded by (WP_085362983.1 and WP_085364397.1) or (WP_085364397.1 and WP_085364401.1).

Nucleotide interconversion
- DUMP + Reduced FMN + 5,10-Methylenetetrahydrofolate → DTMP + FMN + 5,6,7,8-Tetrahydrofolate in the cytosol. TMDSf (EC 2.1.1.45), no gene assigned.

Amino acids and related molecules
- L-Cysteine + H2O → H+ + Hydrogen sulfide + Ammonium + Pyruvate in the cytosol. Tryptophanase  L cysteine (EC 4.4.1.1, 4.4.1.28, 4.4.1.8), encoded by WP_085363143.1.

Tryptophan metabolism
- 2-Oxoglutarate + L-Tryptophan ⇌ L-Glutamate + Indolepyruvate in the cytosol. Tryptophan transaminase (EC 2.6.1.27), encoded by WP_085363103.1.